Pentose phosphate pathway in Halosimplex litoreum

Class: Carbohydrate degradation. Proteins placed by automatic annotation (unreviewed entries).

Sub-pathway: D-ribose 5-phosphate from D-ribulose 5-phosphate (non-oxidative stage)
Step 1 of 1: ribose-5-phosphate isomerase (EC 5.3.1.6). Genes: rpiA (I7X12_13845, A0A7T3KUC5)
  aldehydo-D-ribose 5-phosphate = D-ribulose 5-phosphate [RHEA:14657]

Sub-pathway: D-ribulose 5-phosphate from D-glucose 6-phosphate (oxidative stage)
Step 1 of 3: glucose-6-phosphate dehydrogenase [NAD(P)(+)] (EC 1.1.1.363). Genes: I7X12_13175 (A0A7T3FW09)
  D-glucose 6-phosphate + NAD(+) = 6-phospho-D-glucono-1,5-lactone + NADH + H(+) [RHEA:38215]

Not placed at a step:
Member: phosphogluconate dehydrogenase (NAD(+)-dependent, decarboxylating) (EC 1.1.1.343). Genes: gnd (I7X12_06660, A0A7T3G0X0)
  6-phospho-D-gluconate + NAD(+) = D-ribulose 5-phosphate + CO2 + NADH [RHEA:33023]
